Galactose metabolism - Paramixta manurensis
KEGG pathway pmak00052
Organism: Paramixta manurensis (Prokaryotes > Bacteria > Enterobacteria > Paramixta)
Projected from a reference pathway through KEGG orthologs, so not all of it need apply to this organism.
Class: Metabolism > Carbohydrate metabolism

## Galactose degradation, Leloir pathway, galactose => alpha-D-glucose-1P (module M00632, complete in this genome)
1. D-Galactose <=> alpha-D-Galactose (R10619, EC 5.1.3.3). Catalysed by aldose 1-epimerase: PMPD1_1476.
2. alpha-D-Galactose => alpha-D-Galactose 1-phosphate. ATP + alpha-D-Galactose <=> ADP + alpha-D-Galactose 1-phosphate (R01092, EC 2.7.1.6). Catalysed by galactokinase: PMPD1_1477.
3. alpha-D-Galactose 1-phosphate + UDP-glucose <=> UDP-alpha-D-galactose + D-Glucose 1-phosphate. UDP-glucose + alpha-D-Galactose 1-phosphate <=> D-Glucose 1-phosphate + UDP-alpha-D-galactose (R00955, EC 2.7.7.12). Catalysed by UDPglucose--hexose-1-phosphate uridylyltransferase: PMPD1_1478.
4. UDP-alpha-D-galactose <=> UDP-glucose. UDP-glucose <=> UDP-alpha-D-galactose (R00291, EC 5.1.3.2). Catalysed by UDP-glucose 4-epimerase: PMPD1_2839.

## Galactonate degradation, De Ley-Doudoroff pathway, galactonate => glycerate-3P (module M00552, complete in this genome)
1. D-Galactonate => 2-Dehydro-3-deoxy-D-galactonate. D-Galactonate <=> 2-Dehydro-3-deoxy-D-galactonate + H2O (R03033, EC 4.2.1.6). Catalysed by galactonate dehydratase: PMPD1_0016.
2. 2-Dehydro-3-deoxy-D-galactonate => 2-Dehydro-3-deoxy-6-phospho-D-galactonate. ATP + 2-Dehydro-3-deoxy-D-galactonate <=> ADP + 2-Dehydro-3-deoxy-6-phospho-D-galactonate (R03387, EC 2.7.1.58). Catalysed by 2-dehydro-3-deoxygalactonokinase: PMPD1_0014.
3. 2-Dehydro-3-deoxy-6-phospho-D-galactonate => D-Glyceraldehyde 3-phosphate. 2-Dehydro-3-deoxy-6-phospho-D-galactonate <=> Pyruvate + D-Glyceraldehyde 3-phosphate (R01064, EC 4.1.2.21). Catalysed by 2-dehydro-3-deoxyphosphogalactonate aldolase: PMPD1_0015.
4. D-Glyceraldehyde 3-phosphate => 3-Phospho-D-glyceroyl phosphate. D-Glyceraldehyde 3-phosphate + Orthophosphate + NAD+ <=> 3-Phospho-D-glyceroyl phosphate + NADH + H+ (R01061, EC 1.2.1.12). Catalysed by glyceraldehyde 3-phosphate dehydrogenase (phosphorylating): PMPD1_0061, PMPD1_2389.
5. 3-Phospho-D-glyceroyl phosphate => 3-Phospho-D-glycerate. ATP + 3-Phospho-D-glycerate <=> ADP + 3-Phospho-D-glyceroyl phosphate (R01512, EC 2.7.2.3). Catalysed by phosphoglycerate kinase: PMPD1_3638.

## Further reactions
  D-Tagatose 6-phosphate <=> D-Tagatose 1,6-bisphosphate. D-Tagatose 6-phosphate + ATP <=> D-Tagatose 1,6-bisphosphate + ADP (R03236, EC 2.7.1.11). Catalysed by 6-phosphofructokinase 1: PMPD1_4125.
  D-Tagatose 6-phosphate <=> D-Tagatose 1,6-bisphosphate. CTP + D-Tagatose 6-phosphate <=> CDP + D-Tagatose 1,6-bisphosphate (R03237, EC 2.7.1.11). Catalysed by 6-phosphofructokinase 1: PMPD1_4125.
  D-Tagatose 6-phosphate <=> D-Tagatose 1,6-bisphosphate. UTP + D-Tagatose 6-phosphate <=> UDP + D-Tagatose 1,6-bisphosphate (R03238, EC 2.7.1.11). Catalysed by 6-phosphofructokinase 1: PMPD1_4125.
  D-Tagatose 6-phosphate <=> D-Tagatose 1,6-bisphosphate. ITP + D-Tagatose 6-phosphate <=> IDP + D-Tagatose 1,6-bisphosphate (R03239, EC 2.7.1.11). Catalysed by 6-phosphofructokinase 1: PMPD1_4125.
  Galactitol => Galactitol 1-phosphate. Galactitol + Protein N(pi)-phospho-L-histidine <=> Galactitol 1-phosphate + Protein histidine (R05570, EC 2.7.1.200). Catalysed by galactitol PTS system EIIA component: PMPD1_0230; galactitol PTS system EIIB component: PMPD1_0228; galactitol PTS system EIIC component: PMPD1_0229.
  Lactose => alpha-D-Glucose + D-Galactose. Lactose + H2O <=> alpha-D-Glucose + D-Galactose (R01678, EC 3.2.1.23). Catalysed by beta-galactosidase: PMPD1_1148.
  alpha-D-Glucose <=> alpha-D-Glucose 6-phosphate. ATP + alpha-D-Glucose <=> ADP + alpha-D-Glucose 6-phosphate (R01786, EC 2.7.1.2). Catalysed by glucokinase: PMPD1_3173.
  Galactan => D-Galactose. Galactan + H2O <=> D-Galactose + Galactan (R01105, EC 3.2.1.23). Catalysed by beta-galactosidase: PMPD1_1148.
  D-Glucose 1-phosphate <=> UDP-glucose. UTP + D-Glucose 1-phosphate <=> Diphosphate + UDP-glucose (R00289, EC 2.7.7.9). Catalysed by UTP--glucose-1-phosphate uridylyltransferase: PMPD1_2375, PMPD1_2840.
  D-Glucose 1-phosphate <=> alpha-D-Glucose 6-phosphate (R00959, EC 5.4.2.2). Catalysed by phosphoglucomutase: PMPD1_1435.

## Modules complete in this genome
  Galactonate degradation, De Ley-Doudoroff pathway, galactonate => glycerate-3P (M00552)
  Galactose degradation, Leloir pathway, galactose => alpha-D-glucose-1P (M00632)
  UDP-Gal biosynthesis, Gal => UDP-Gal (M00554)
